Pentose phosphate pathway in Nitrosovibrio tenuis

Class: Carbohydrate degradation. Proteins placed by automatic annotation (unreviewed entries).

Sub-pathway: D-ribose 5-phosphate from D-ribulose 5-phosphate (non-oxidative stage)
Step 1 of 1: ribose-5-phosphate isomerase (EC 5.3.1.6). Genes: rpiA (SAMN05216387_10929, A0A1H7PI41)
  aldehydo-D-ribose 5-phosphate = D-ribulose 5-phosphate [RHEA:14657]

Sub-pathway: D-glyceraldehyde 3-phosphate and beta-D-fructose 6-phosphate from D-ribose 5-phosphate and D-xylulose 5-phosphate (non-oxidative stage)
Step 2 of 3: transaldolase (EC 2.2.1.2). Genes: tal (SAMN05216387_107129, A0A1H7NTE4)
  D-sedoheptulose 7-phosphate + D-glyceraldehyde 3-phosphate = D-erythrose 4-phosphate + beta-D-fructose 6-phosphate [RHEA:17053]

Sub-pathway: D-ribulose 5-phosphate from D-glucose 6-phosphate (oxidative stage)
Step 1 of 3: glucose-6-phosphate dehydrogenase (NADP(+)) (EC 1.1.1.49); glucose-6-phosphate dehydrogenase [NAD(P)(+)] (EC 1.1.1.363). Genes: zwf (SAMN05216387_103144, A0A1H7K8K9), zwf (SAMN05216387_10622, A0A1H7N1H4)
  D-glucose 6-phosphate + NADP(+) = 6-phospho-D-glucono-1,5-lactone + NADPH + H(+) [RHEA:15841]
Step 2 of 3: 6-phosphogluconolactonase (EC 3.1.1.31). Genes: pgl (SAMN05216387_107132, A0A1H7NVB2)
  6-phospho-D-glucono-1,5-lactone + H2O = 6-phospho-D-gluconate + H(+) [RHEA:12556]

Not placed at a step:
Other members. Genes: SAMN05216387_10623 (A0A1H7N248), SAMN05216387_107130 (A0A1H7NT93)
